A KEGG organism pathway
Organism: Lytechinus variegatus (green sea urchin) (Eukaryotes > Animals > other Deuterostomes > Echinoderms)
Derived from the reference map by orthology, which does not show that the pathway is active here.

Genes:
- psmd3 (121410829): 26S proteasome non-ATPase regulatory subunit 3-like [K03033]
- psmd9 (121420206): 26S proteasome non-ATPase regulatory subunit 9-like [K06693]
- psmd12 (121422488): 26S proteasome non-ATPase regulatory subunit 12-like [K03035]
- 121426285: 26S proteasome non-ATPase regulatory subunit 11B-like [K03036]
- psmd6 (121410521): 26S proteasome non-ATPase regulatory subunit 6-like [K03037]
- 121407520: 26S proteasome non-ATPase regulatory subunit 7-like [K03038]
- 121407723: 26S proteasome non-ATPase regulatory subunit 7-like [K03038]
- psmd13 (121406088): 26S proteasome non-ATPase regulatory subunit 13-like [K03039]
- psmd14 (121424666): 26S proteasome non-ATPase regulatory subunit 14 [K03030]
- psmd8 (121418402): 26S proteasome non-ATPase regulatory subunit 8-like [K03031]
- 121410173: 26S proteasome complex subunit SEM1-like [K10881]
- psmd4 (121425063): 26S proteasome non-ATPase regulatory subunit 4-like [K03029]
- 121417146: 26S proteasome non-ATPase regulatory subunit 2-like [K03028]
- psmd1 (121429507): 26S proteasome non-ATPase regulatory subunit 1-like [K03032]
- adrm1 (121424808): proteasomal ubiquitin receptor ADRM1-like [K06691]
- psmc2 (121427604): 26S proteasome regulatory subunit 7 [K03061]
- psmc1 (121418830): 26S proteasome regulatory subunit 4 [K03062]
- 121426407: 26S proteasome regulatory subunit 8 [K03066]
- psmc6 (121418403): 26S proteasome regulatory subunit 10B [K03064]
- 121417185: 26S proteasome regulatory subunit 6A-B [K03065]
- 121419823: 26S proteasome regulatory subunit 6B [K03063]
- 121419843: 26S proteasome regulatory subunit 6B [K03063]
- 121425864: proteasome activator complex subunit 3-like [K06698]
- 121426081: proteasome activator complex subunit 3-like [K06698]
- psme4 (121418515): proteasome activator complex subunit 4-like [K06699]
- psma6 (121418613): proteasome subunit alpha type-6-like [K02730; EC 3.4.25.1]
- psma2 (121410287): proteasome subunit alpha type-2-like [K02726; EC 3.4.25.1]
- psma4 (121415573): proteasome subunit alpha type-4-like [K02728; EC 3.4.25.1]
- psma7 (121407404): proteasome subunit alpha type-7 [K02731; EC 3.4.25.1]
- 121411830: proteasome subunit alpha type-5-like [K02729; EC 3.4.25.1]
- psma1 (121405843): proteasome subunit alpha type-1-like [K02725; EC 3.4.25.1]
- psma3 (121418334): proteasome subunit alpha type-3-like [K02727; EC 3.4.25.1]
- 121427344: proteasome subunit beta type-6-like [K02738; EC 3.4.25.1]
- psmb7 (121428585): proteasome subunit beta type-7-like [K02739; EC 3.4.25.1]
- 121426265: proteasome subunit beta type-3-like [K02735; EC 3.4.25.1]
- 121431458: proteasome subunit beta type-2-like [K02734; EC 3.4.25.1]
- psmb5 (121408139): proteasome subunit beta type-5-like [K02737; EC 3.4.25.1]
- psmb1 (121428398): proteasome subunit beta type-1-B-like [K02732; EC 3.4.25.1]
- psmb4 (121411903): proteasome subunit beta type-4-like [K02736; EC 3.4.25.1]
- psmf1 (121425623): proteasome inhibitor PI31 subunit-like isoform X1 [K06700]
- pomp (121408645): proteasome maturation protein-like [K11599]

This pathway is Proteasome - Lytechinus variegatus (green sea urchin).
KEGG pathway lvg03050
Class: Genetic Information Processing > Folding, sorting and degradation

The proteasome is a protein-destroying apparatus involved in many essential cellular functions, such as regulation of cell cycle, cell differentiation, signal transduction pathways, antigen processing for appropriate immune responses, stress signaling, inflammatory responses, and apoptosis. It is capable of degrading a variety of cellular proteins in a rapid and timely fashion and most substrate proteins are modified by ubiquitin before their degradation by the proteasome. The proteasome is a large protein complex consisting of a proteolytic core called the 20S particle and ancillary factors that regulate its activity in various ways. The most common form is the 26S proteasome containing one 20S core particle and two 19S regulatory particles that enable the proteasome to degrade ubiquitinated proteins by an ATP-dependent mechanism. Another form is the immunoproteasome containing two 11S regulatory particles, PA28 alpha and PA28 beta, which are induced by interferon gamma under the conditions of intensified immune response. Other regulatory particles include PA28 gamma and PA200. Although PA28 gamma also belongs to a family of activators of the 20S proteasome, it is localized within the nucleus and forms a homoheptamer. PA28 gamma has been implicated in the regulation of cell cycle progression and apoptosis. PA200 has been identified as a large nuclear protein that stimulates proteasomal hydrolysis of peptides.
